Organism: Prunus mume
Source: PlantRegMap
Method: promoter motif matches that lie in conserved elements or pass the FunTFBS conservation filter

Targets with a functional binding site (FunTFBS) (19):
LOC103321499 LOC103322868 LOC103322948 LOC103324907 LOC103328005 LOC103328138 LOC103331257 LOC103331283 LOC103333651 LOC103335369 LOC103337105 LOC103337503 LOC103338868 LOC103339702 LOC103341611 LOC103342426 LOC103342574 LOC103343676 LOC103343870

Targets with a motif in a conserved element (70):
LOC103319418 LOC103319494 LOC103320300 LOC103320379 LOC103320554 LOC103320761 LOC103320807 LOC103321054 LOC103321279 LOC103321389 LOC103322704 LOC103323245 LOC103323915 LOC103324240 LOC103324246 LOC103324354 LOC103324791 LOC103325574 LOC103325736 LOC103327541 LOC103327741 LOC103328524 LOC103328861 LOC103329767 LOC103329852
LOC103330141 LOC103330471 LOC103330610 LOC103331267 LOC103331317 LOC103331869 LOC103332613 LOC103332839 LOC103332842 LOC103333032 LOC103333116 LOC103333290 LOC103333569 LOC103333680 LOC103333892 LOC103334429 LOC103334673 LOC103334774 LOC103334797 LOC103335046 LOC103335266 LOC103336010 LOC103336934 LOC103337475 LOC103337759
LOC103337983 LOC103338094 LOC103338107 LOC103338288 LOC103338303 LOC103338305 LOC103338773 LOC103339698 LOC103339720 LOC103340036 LOC103340264 LOC103340680 LOC103341217 LOC103341386 LOC103342246 LOC103342298 LOC103342783 LOC107880984 LOC107881250 rpoB

Regulon: LOC103324692 targets
Product: transcription factor DYT1
